AGORA2 Streptococcus mutans ERR2221288: Propanoate metabolism
Organism: Streptococcus mutans ERR2221288
4 reactions and 6 genes.

- Acetoacetate + ATP + CoA -> Acetoacetyl-CoA + AMP + Diphosphate in the cytosol. Acetoacetyl Coenzyme A:Acetate Coa-Transferase (EC 6.2.1.16), encoded by unknown gene and ERR2221288.contigs.RAST.CDS.346. Rhea 16120; KEGG R01357; MetaNetX MNXR95136.
- 2-Oxobutanoate + CoA -> Formate + Propanoyl-CoA in the cytosol. 2-Oxobutanoate formate lyase (EC 2.3.1.54), encoded by ERR2221288.contigs.RAST.CDS.1112 or ERR2221288.contigs.RAST.CDS.1680. MetaNetX MNXR3938.
- phosphate + Propanoyl-CoA -> CoA + Propanoyl phosphate in the cytosol. Phosphate acetyltransferase (EC 2.3.1.8), encoded by ERR2221288.contigs.RAST.CDS.1323. MetaNetX MNXR4501.
- ADP + Propanoyl phosphate <-> ATP + Propionate in the cytosol. Propionate kinase (EC 2.7.2.1), encoded by ERR2221288.contigs.RAST.CDS.518 or ERR2221288.contigs.RAST.CDS.305. MetaNetX MNXR4375.